# Citrate cycle (TCA cycle) - Treponema rectale
KEGG pathway trc00020
Organism: Treponema rectale (Prokaryotes > Bacteria > Spirochaetota > Treponema)
Projected from a reference pathway through KEGG orthologs, so not all of it need apply to this organism.
Class: Metabolism > Carbohydrate metabolism

Citrate cycle, first carbon oxidation, oxaloacetate => 2-oxoglutarate (module M00010, partly present)
(1) Oxaloacetate + Acetyl-CoA <=> Citrate. Citrate + CoA <=> Acetyl-CoA + H2O + Oxaloacetate (R00351, EC 2.3.3.5). Catalysed by 2-methylcitrate synthase: DYE49_09025.
(2) Citrate <=> Isocitrate. Citrate <=> cis-Aconitate + H2O (R01325, EC 4.2.1.3). Catalysed by aconitate hydratase A / 2-methylisocitrate dehydratase: DYE49_04685. Then: Isocitrate <=> cis-Aconitate + H2O (R01900, EC 4.2.1.3). Catalysed by aconitate hydratase A / 2-methylisocitrate dehydratase: DYE49_04685. Alternatively: Citrate <=> Isocitrate (R01324, EC 4.2.1.3). Catalysed by aconitate hydratase A / 2-methylisocitrate dehydratase: DYE49_04685.
(3) Isocitrate => 2-Oxoglutarate. Reaction R01899 then R00268 or R00267 or R00709. No gene is listed for this step.

Further reactions
  Fumarate <=> (S)-Malate. (S)-Malate <=> Fumarate + H2O (R01082, EC 4.2.1.2). Catalysed by fumarate hydratase, class II: fumC (DYE49_06630).
  Oxaloacetate => Phosphoenolpyruvate. ATP + Oxaloacetate <=> ADP + Phosphoenolpyruvate + CO2 (R00341, EC 4.1.1.49). Catalysed by phosphoenolpyruvate carboxykinase (ATP): pckA (DYE49_00280).
  Oxaloacetate => Phosphoenolpyruvate. GTP + Oxaloacetate <=> GDP + Phosphoenolpyruvate + CO2 (R00431, EC 4.1.1.32). Catalysed by phosphoenolpyruvate carboxykinase (GTP): DYE49_08425.
  Oxaloacetate => Phosphoenolpyruvate. ITP + Oxaloacetate <=> IDP + Phosphoenolpyruvate + CO2 (R00726, EC 4.1.1.32). Catalysed by phosphoenolpyruvate carboxykinase (GTP): DYE49_08425.
